Taurine and hypotaurine metabolism in Drosophila pseudoobscura pseudoobscura
Subsystem of Path2Models BMID000000141354, a genome-scale metabolic model of Drosophila pseudoobscura pseudoobscura. It holds 7 reactions and 12 genes.
The model assigns no subsystems; reactions are grouped by the KEGG pathway of their KEGG reaction, so a group may be only a fragment of its pathway. Arrows are two-way because the pipeline did not curate directions.

1. L-glutamate:NAD+ oxidoreductase (deaminating) (MNXR32818_i), EC 1.4.1.2, 1.4.1.3, 1.4.1.4
   H2O + NAD(+) + L-glutamate <=> H(+) + NADH(2-) + NH4(+) + 2-oxoglutarate  (intracellular)
   Genes: Dpse_GA18802 or Dpse_GA21956

2. L-Alanine:NAD+ oxidoreductase (deaminating) (MNXR621_i), EC 1.4.1.1
   H2O + L-alanine zwitterion + NAD(+) <=> H(+) + NADH(2-) + NH4(+) + pyruvate  (intracellular)
   Genes: Dpse_GA10859 or Dpse_GA17780 or Dpse_GA22670

3. L-Cysteine:oxygen oxidoreductase (MNXR1352_i), EC 1.13.11.20
   H(+) + 3-sulfino-L-alanine <=> dioxygen + L-cysteine zwitterion  (intracellular)
   Genes: Dpse_GA18925

4. Cysteamine:oxygen oxidoreductase (MNXR1342_i), EC 1.13.11.19
   H(+) + hypotaurine zwitterion <=> cysteaminium + dioxygen  (intracellular)
   Genes: Dpse_GA20432

5. 3-Sulfo-L-alanine carboxy-lyase (taurine-forming) (MNXR3211_i), EC 4.1.1.-, 4.1.1.15, 4.1.1.29
   H(+) + L-cysteate(1-) <=> CO(2) + taurine  (intracellular)
   Genes: Dpse_GA19009 or Dpse_GA13411 or Dpse_GA20603

6. 3-Sulfino-L-alanine carboxy-lyase (MNXR215_i), EC 4.1.1.15, 4.1.1.29
   H(+) + 3-sulfino-L-alanine <=> CO(2) + hypotaurine zwitterion  (intracellular)
   Genes: Dpse_GA19009 or Dpse_GA13411 or Dpse_GA20603

7. (5-L-glutamyl)-peptide:taurine 5-glutamyltransferase (MNXR59275_i), EC 2.3.2.2
   taurine + (5-L-Glutamyl)-peptide <=> a peptide + 5-Glutamyl-taurine  (intracellular)
   Genes: Dpse_GA13353 or Dpse_GA19613

Genes: Dpse_GA18802, Dpse_GA21956, Dpse_GA18925, Dpse_GA19009, Dpse_GA13411, Dpse_GA20603, Dpse_GA20432, Dpse_GA13353, Dpse_GA19613, Dpse_GA10859, Dpse_GA17780, Dpse_GA22670